One subsystem of Gut microbiome atlas model msp_1141, a genome-scale metabolic model of [Mycoplasma] sp. CAG:877 (metagenomic species pangenome msp_1141): 4 reactions.
The model file names no subsystems; reactions are grouped by the subsystem or pathway that their identifiers have in BiGG, VMH, KEGG or MetaCyc, so a group may be only a fragment of its pathway.

- L-Glutamate <=> D-Glutamate in the cytosol. L-Glutamate racemase (EC 5.1.1.3), no gene assigned.
- ATP + D-Glutamate + UDP-N-acetylmuramoyl-L-alanine => ADP + Phosphate + H+ + UDP-N-acetylmuramoyl-L-alanyl-D-glutamate in the cytosol. UDP-N-acetylmuramoyl-L-alanine:D-glutamate ligase(ADP-forming) (EC 6.3.2.9), no gene assigned.
- H2O + D-Glutamine => NH3 + D-Glutamate in the cytosol. D-Glutamine amidohydrolase (EC 3.5.1.2, 3.5.1.35, 3.5.1.38), no gene assigned.
- ATP + L-Alanine + UDP-MurNAc => ADP + Phosphate + H+ + UDP-N-acetylmuramoyl-L-alanine in the cytosol. UDP-N-acetylmuramate:L-alanine ligase (ADP-forming) (EC 6.3.2.8), no gene assigned.

Subsystem: D-Glutamine and D-glutamate metabolism